A KEGG organism pathway
Organism: Geitlerinema sp. PCC 7407 (Prokaryotes > Bacteria > Cyanobacteriota > Geitlerinema)
The steps and any description are KEGG's general ones. This genome's genes are matched to them by orthology.
Only part of this genome's gene assignments is listed here.

[Reaction sequence 1]
1) GDP-mannose => GDP-4-dehydro-6-deoxy-D-mannose. GDP-mannose <=> GDP-4-dehydro-6-deoxy-D-mannose + H2O (R00888, EC 4.2.1.47). Catalysed by GDPmannose 4,6-dehydratase: GEI7407_1172, GEI7407_3545.
2) GDP-4-dehydro-6-deoxy-D-mannose => GDP-L-fucose. GDP-L-fucose + NADP+ <=> GDP-4-dehydro-6-deoxy-D-mannose + NADPH + H+ (R05692, EC 1.1.1.271). Catalysed by GDP-L-fucose synthase: GEI7407_1173.

[Reaction sequence 2 (genes listed for only part of it)]
1) D-Fructose 6-phosphate <=> D-Mannose 6-phosphate. D-Mannose 6-phosphate <=> D-Fructose 6-phosphate (R00772, EC 5.3.1.8). Catalysed by mannose-6-phosphate isomerase: GEI7407_2181, GEI7407_2829.
2) D-Mannose 6-phosphate <=> D-Mannose 1-phosphate. Reaction R01818.
3) D-Mannose 1-phosphate => GDP-mannose. GTP + D-Mannose 1-phosphate <=> Diphosphate + GDP-mannose (R00885, EC 2.7.7.13). Catalysed by mannose-1-phosphate guanylyltransferase: GEI7407_2624.

[Further reactions]
  D-Fructose => D-Fructose 6-phosphate. ATP + D-Fructose <=> ADP + D-Fructose 6-phosphate (R00760, EC 2.7.1.4). Catalysed by fructokinase: GEI7407_0334.
  D-Fructose 6-phosphate => D-Fructose 1,6-bisphosphate. ATP + D-Fructose 6-phosphate <=> ADP + D-Fructose 1,6-bisphosphate (R00756, EC 2.7.1.11). Catalysed by ATP-dependent phosphofructokinase / diphosphate-dependent phosphofructokinase: GEI7407_2097.
  D-Fructose 1,6-bisphosphate => D-Fructose 6-phosphate. D-Fructose 1,6-bisphosphate + H2O <=> D-Fructose 6-phosphate + Orthophosphate (R00762, EC 3.1.3.11). Catalysed by fructose-1,6-bisphosphatase I: GEI7407_0728; fructose-1,6-bisphosphatase II / sedoheptulose-1,7-bisphosphatase: GEI7407_1319.
  D-Fructose 6-phosphate <=> D-Fructose 1,6-bisphosphate. Diphosphate + D-Fructose 6-phosphate <=> Orthophosphate + D-Fructose 1,6-bisphosphate (R00764, EC 2.7.1.90). Catalysed by ATP-dependent phosphofructokinase / diphosphate-dependent phosphofructokinase: GEI7407_2097.
  D-Fructose 1,6-bisphosphate <=> D-Glyceraldehyde 3-phosphate. D-Fructose 1,6-bisphosphate <=> Glycerone phosphate + D-Glyceraldehyde 3-phosphate (R01068, EC 4.1.2.13). Catalysed by fructose-bisphosphate aldolase, class II: GEI7407_1229.
  D-Glyceraldehyde 3-phosphate <=> Glycerone phosphate (R01015, EC 5.3.1.1). Catalysed by triosephosphate isomerase (TIM): GEI7407_2919.
  D-Fructose 1-phosphate <=> Glycerone phosphate + D-Glyceraldehyde (R02568, EC 4.1.2.13). Catalysed by fructose-bisphosphate aldolase, class II: GEI7407_1229.

Name of this pathway: Fructose and mannose metabolism - Geitlerinema sp. PCC 7407
KEGG pathway gei00051
Class: Metabolism > Carbohydrate metabolism

[Modules complete in this genome]
  GDP-L-Fuc biosynthesis, GDP-Man => GDP-L-Fuc (M01016)
  GDP-Man biosynthesis, Fru-6P => GDP-Man (M01000)
